Organism: Natrinema hispanicum. Proteins placed by automatic annotation (unreviewed entries).

Member: geranylgeranylglycerol-phosphate geranylgeranyltransferase (EC 2.5.1.42). Genes: SAMN04488694_11523 (A0A1I0HTB9)
  sn-3-O-(geranylgeranyl)glycerol 1-phosphate + (2E,6E,10E)-geranylgeranyl diphosphate = 2,3-bis-O-(geranylgeranyl)-sn-glycerol 1-phosphate + diphosphate [RHEA:18109]
Member: sn-glycerol-1-phosphate dehydrogenase (EC 1.1.1.261). Genes: egsA (SAMN04488694_102276, A0A1I0AA26)
  sn-glycerol 1-phosphate + NADP(+) = dihydroxyacetone phosphate + NADPH + H(+) [RHEA:21416]
  sn-glycerol 1-phosphate + NAD(+) = dihydroxyacetone phosphate + NADH + H(+) [RHEA:21412]
Member: phosphoglycerol geranylgeranyltransferase (EC 2.5.1.41). Genes: SAMN04488694_10268 (A0A1H9ZPQ3)
  sn-glycerol 1-phosphate + (2E,6E,10E)-geranylgeranyl diphosphate = sn-3-O-(geranylgeranyl)glycerol 1-phosphate + diphosphate [RHEA:23404]
Member: CDP-2,3-bis-(O-geranylgeranyl)-sn-glycerol synthase (EC 2.7.7.67). Genes: carS (SAMN04488694_102189, A0A1I0A3H9)
  2,3-bis-O-(geranylgeranyl)-sn-glycerol 1-phosphate + CTP + H(+) = CDP-2,3-bis-O-(geranylgeranyl)-sn-glycerol + diphosphate [RHEA:25690]

Pathway: glycerophospholipid metabolism (membrane lipid metabolism) in Natrinema hispanicum.
